Thiamine diphosphate biosynthesis in Klebsiella pneumoniae subsp. pneumoniae MGH 78578

Class: Cofactor biosynthesis. Proteins placed by automatic annotation (unreviewed entries).

Sub-pathway: thiamine phosphate from thiamine
Step 1 of 1: thiamine kinase (EC 2.7.1.89). Genes: ycfN (KPN_01103, A6T7G5)
  thiamine + ATP = thiamine phosphate + ADP + H(+) [RHEA:12012]

Sub-pathway: thiamine diphosphate from thiamine phosphate
Step 1 of 1: thiamine-phosphate kinase (EC 2.7.4.16). Genes: thiL (KPN_00369, A6T5F0)
  thiamine phosphate + ATP = thiamine diphosphate + ADP [RHEA:15913]

Not placed at a step:
Member: aminopyrimidine aminohydrolase (EC 3.5.99.2). Genes: KPN_01727 (A6T987), KPN_01799 (A6T9F9)
  4-amino-5-aminomethyl-2-methylpyrimidine + H2O = 4-amino-5-hydroxymethyl-2-methylpyrimidine + NH4(+) [RHEA:31799]
  thiamine + H2O = 5-(2-hydroxyethyl)-4-methylthiazole + 4-amino-5-hydroxymethyl-2-methylpyrimidine + H(+) [RHEA:17509]
Other members. Genes: thiD (KPN_02550, A6TBJ7)
